# Protein homeostasis > ubiquitin-proteasome system > ubiquitin-fold protein conjugation > Cullin-based ubiquitylation complexes > CUL3-BTB E3 ubiquitin ligase complexes > BTB/POZ substrate adaptor activities > substate adaptor (BT)

Organism: Erigeron canadensis
Source: MapMan bin assignment (PLAZA 5.0)

Genes assigned to this bin (4):
ECA232G2000, ECA232G2723, ECA238G0403, ECA247G2028

Identifier: 19.2.2.8.2.2.4
Parent bin: Protein homeostasis > ubiquitin-proteasome system > ubiquitin-fold protein conjugation > Cullin-based ubiquitylation complexes > CUL3-BTB E3 ubiquitin ligase complexes > BTB/POZ substrate adaptor activities
